One subsystem of EMBL GEMs Mycobacterium doricum DSM 44339, a genome-scale metabolic model of Mycobacterium doricum DSM 44339: 11 reactions and 10 genes.
The model file names no subsystems; reactions are grouped by the subsystem or pathway that their identifiers have in BiGG, VMH, KEGG or MetaCyc, so a group may be only a fragment of its pathway.

1. Folate reductase, EC 1.5.1.3
   Nicotinamide adenine dinucleotide phosphate - reduced + Folate => 7,8-Dihydrofolate + Nicotinamide adenine dinucleotide phosphate  (cytosol)
   Genes: WP_085191009.1

2. Glycolaldehyde dehydrogenase, EC 1.2.1.21
   Glycolaldehyde + H2O + Nicotinamide adenine dinucleotide => Glycolate + 2 H+ + Nicotinamide adenine dinucleotide - reduced  (cytosol)
   Genes: WP_085187316.1

3. Glycine Cleavage System, EC 2.1.2.10
   Glycine + Nicotinamide adenine dinucleotide + 5,6,7,8-Tetrahydrofolate => CO2 + 5,10-Methylenetetrahydrofolate + Nicotinamide adenine dinucleotide - reduced + Ammonium  (cytosol)
   Genes: WP_085192853.1

4. Methylenetetrahydrofolate dehydrogenase (NADP), EC 1.5.1.5
   5,10-Methylenetetrahydrofolate + Nicotinamide adenine dinucleotide phosphate <=> 5,10-Methenyltetrahydrofolate + Nicotinamide adenine dinucleotide phosphate - reduced  (cytosol)
   Genes: WP_085187520.1

5. Methenyltetrahydrofolate cyclohydrolase, EC 3.5.4.9
   H2O + 5,10-Methenyltetrahydrofolate <=> 10-Formyltetrahydrofolate + H+  (cytosol)
   Genes: WP_085187520.1

6. Tetrahydrofolate aminomethyltransferase, EC 2.1.2.10
   H2O + 5,10-Methenyltetrahydrofolate => 5-Formyltetrahydrofolate + H+  (cytosol)
   Genes: WP_085191724.1

7. Aminomethyltransferase, EC 2.1.2.10
   5-Formyltetrahydrofolate + H+ => H2O + 5,10-Methenyltetrahydrofolate  (cytosol)
   Genes: WP_085191265.1 or WP_099050122.1

8. 5 formethyltetrahydrofolate cyclo ligase, EC 6.3.3.2
   5-Formyltetrahydrofolate + ATP => ADP + 5,10-Methenyltetrahydrofolate + Phosphate  (cytosol)
   Genes: WP_099050122.1

9. Methylenetetrahydrofolate dehydrogenase  NAD, EC 1.5.1.15
   5,10-Methylenetetrahydrofolate + Nicotinamide adenine dinucleotide => 5,10-Methenyltetrahydrofolate + Nicotinamide adenine dinucleotide - reduced  (cytosol)
   Genes: WP_085187520.1

10. 2-amino-4-hydroxy-6-hydroxymethyldihydropteridine diphosphokinase
   ATP + 2 Amino 4 hydroxy 6 hydroxymethyl 7 8 dihydropteridine => AMP + H+ + 2 Amino 4 hydroxy 6 hydroxymethyl 7 8 dihydropteridine diphosphate  (cytosol)
   Genes: WP_085188364.1

11. Dihydropteroate synthase, EC 2.5.1.15
   4-Aminobenzoate + 2 Amino 4 hydroxy 6 hydroxymethyl 7 8 dihydropteridine diphosphate => Dihydropteroate + Diphosphate  (cytosol)
   Genes: WP_085188361.1 or WP_085189257.1

Subsystem: Folate Metabolism